A KEGG organism pathway
Organism: Listeria ivanovii subsp. ivanovii PAM 55 (Prokaryotes > Bacteria > Bacilli > Listeria)
Derived from the reference map by orthology, which does not show that the pathway is active here.

## Reactions
  15-cis-Phytoene => all-trans-Phytofluene. 15-cis-Phytoene + Acceptor <=> all-trans-Phytofluene + Reduced acceptor (R09692, EC 1.3.99.28, 1.3.99.29, 1.3.99.31). Catalysed by phytoene desaturase: LIV_0945.
  all-trans-Phytofluene => all-trans-zeta-Carotene. all-trans-Phytofluene + Acceptor <=> all-trans-zeta-Carotene + Reduced acceptor (R04787, EC 1.3.99.28, 1.3.99.29, 1.3.99.31). Catalysed by phytoene desaturase: LIV_0945.
  all-trans-zeta-Carotene => all-trans-Neurosporene. all-trans-zeta-Carotene + Reduced acceptor + Oxygen <=> all-trans-Neurosporene + 2 H2O + Acceptor (R04798, EC 1.3.99.26, 1.3.99.28, 1.3.99.31). Catalysed by phytoene desaturase: LIV_0945.
  all-trans-Neurosporene => Lycopene. all-trans-Neurosporene + Reduced acceptor + Oxygen <=> Lycopene + Acceptor + 2 H2O (R04800, EC 1.3.99.26, 1.3.99.31). Catalysed by phytoene desaturase: LIV_0945.

This pathway is Carotenoid biosynthesis - Listeria ivanovii subsp. ivanovii PAM 55.
KEGG pathway liv00906
Class: Metabolism > Metabolism of terpenoids and polyketides
